One subsystem of EMBL GEMs Pelagibaca abyssi JLT2014, a genome-scale metabolic model of Pelagibaca abyssi JLT2014: 3 reactions and 4 genes.
The model file names no subsystems; reactions are grouped by the subsystem or pathway that their identifiers have in BiGG, VMH, KEGG or MetaCyc, so a group may be only a fragment of its pathway.

1. Fatty acid  CoA ligase  hexadecanoate, EC 6.2.1.3
   ATP + Coenzyme A + Hexadecanoate (n-C16:0) -> AMP + Palmitoyl-CoA (n-C16:0CoA) + Diphosphate  (cytosol)
   Genes: WP_076695034.1 or WP_076697346.1 or WP_076697433.1 or WP_083716718.1

2. Fatty acid  CoA ligase  hexadecenoate
   ATP + Coenzyme A + Hexadecenoate (n-C16:1) -> AMP + Hexadecenoyl-CoA (n-C16:1CoA) + Diphosphate  (cytosol)
   Genes: WP_076695034.1 or WP_076697346.1 or WP_083716718.1

3. Fatty acid  CoA ligase  octadecenoate
   ATP + Coenzyme A + Octadecenoate (n-C18:1) -> AMP + Octadecenoyl-CoA (n-C18:1CoA) + Diphosphate  (cytosol)
   Genes: WP_076695034.1 or WP_076697346.1 or WP_083716718.1

Subsystem: Fatty acid activation